# Candidatus Riesia pediculicola USDA

Carbohydrate-active enzymes of this genome, by CAZy family (locus or protein name [GenBank protein]).
Taxonomy ID: 515618
Lineage: cellular organisms; Bacteria; Pseudomonadati; Pseudomonadota; Gammaproteobacteria; Enterobacterales; Enterobacteriaceae; Candidatus Riesia; Candidatus Riesia pediculicola
GlycosylTransferases (GT) in 3 proteins

GT28 (1): RIEPE_0481 [ADD79567.1]
GT119 (2): RIEPE_0088 (MrdB) [ADD79579.1]; RIEPE_0482 [ADD79778.1]